MapMan bin: Phytohormone action > cytokinin > conjugation and degradation > UDP-dependent glycosyl transferase
Species: Vaccinium macrocarpon
Database: MapMan bin assignment (PLAZA 5.0)
Identifier: 11.4.3.1
Parent bin: Phytohormone action > cytokinin > conjugation and degradation

Genes assigned to this bin (7):
- vmacro09064
- vmacro09062
- vmacro09063
- vmacro09066
- vmacro09061
- vmacro21975
- vmacro09065
